A KEGG organism pathway
Organism: Halanaerobium hydrogeniformans (Prokaryotes > Bacteria > Clostridia > Halanaerobium)
Genes are placed on KEGG's reference pathway by orthology. The organism may not use every step.

Reactions
  Benzoyl phosphate => Benzoate. Benzoyl phosphate + H2O <=> Benzoate + Orthophosphate (R01421, EC 3.6.1.7). Catalysed by acylphosphatase: Halsa_1303.
  Benzamide => Benzoate. Benzamide + H2O <=> Benzoate + Ammonia (R05590, EC 3.5.1.4). Catalysed by amidase: Halsa_2120.

Name of this pathway: Aminobenzoate degradation - Halanaerobium hydrogeniformans
KEGG pathway has00627
Class: Metabolism > Xenobiotics biodegradation and metabolism
